Ribosome 50S subunit in Pseudomonas putida KT2440

Genome GCF_000007565.2 (Gammaproteobacteria); 33 of 33 orthologous groups present.

- RplA, Ribosomal protein L1 (COG0081): PP_RS02365 (WP_003255499.1, 231 aa)
- RplB, Ribosomal protein L2 (COG0090): PP_RS02430 (WP_003255483.1, 274 aa)
- RplC, Ribosomal protein L3 (COG0087): PP_RS02415 (WP_003255486.1, 211 aa)
- RplD, Ribosomal protein L4 (COG0088): PP_RS02420 (WP_003255485.1, 200 aa)
- RplE, Ribosomal protein L5 (COG0094): PP_RS02475 (WP_003255474.1, 179 aa)
- RplF, Ribosomal protein L6P/L9E (COG0097): PP_RS02490 (WP_003255469.1, 177 aa)
- RplI, Ribosomal protein L9 (COG0359): PP_RS25435 (WP_003249568.1, 148 aa)
- RplJ, Ribosomal protein L10 (COG0244): PP_RS02370 (WP_003255497.1, 166 aa)
- RplK, Ribosomal protein L11 (COG0080): PP_RS02360 (WP_003255500.1, 143 aa)
- RplL, Ribosomal protein L7/L12 (COG0222): PP_RS02375 (WP_003255496.1, 121 aa)
- RplM, Ribosomal protein L13 (COG0102): PP_RS06805 (WP_003251819.1, 142 aa)
- RplN, Ribosomal protein L14 (COG0093): PP_RS02465 (WP_002555479.1, 122 aa)
- RplO, Ribosomal protein L15 (COG0200): PP_RS02510 (WP_003255461.1, 144 aa)
- RplP, Ribosomal protein L16/L10AE (COG0197): PP_RS02450 (WP_003255479.1, 137 aa)
- RplQ, Ribosomal protein L17 (COG0203): PP_RS02545 (WP_003255451.1, 128 aa)
- RplR, Ribosomal protein L18 (COG0256): PP_RS02495 (WP_003255467.1, 116 aa)
- RplS, Ribosomal protein L19 (COG0335): PP_RS07560 (WP_003252148.1, 116 aa)
- RplT, Ribosomal protein L20 (COG0292): PP_RS12870 (WP_003250671.1, 118 aa)
- RplU, Ribosomal protein L21 (COG0261): PP_RS03675 (WP_003247466.1, 104 aa)
- RplV, Ribosomal protein L22 (COG0091): PP_RS02440 (WP_003103908.1, 110 aa)
- RplW, Ribosomal protein L23 (COG0089): PP_RS02425 (WP_003255484.1, 99 aa)
- RplX, Ribosomal protein L24 (COG0198): PP_RS02470 (WP_003255476.1, 104 aa)
- RplY, Ribosomal protein L25 (general stress protein Ctc) (COG1825): PP_RS03850 (WP_049586382.1, 197 aa)
- RpmA, Ribosomal protein L27 (COG0211): PP_RS03680 (WP_003247464.1, 85 aa)
- RpmB, Ribosomal protein L28 (COG0227): PP_RS27530 (WP_003253504.1, 78 aa)
- RpmC, Ribosomal protein L29 (COG0255): PP_RS02455 (WP_002555481.1, 63 aa)
- RpmD, Ribosomal protein L30/L7E (COG1841): PP_RS02505 (WP_003255463.1, 58 aa)
- RpmE, Ribosomal protein L31 (COG0254): PP_RS26515 (WP_003249127.1, 71 aa)
- RpmF, Ribosomal protein L32 (COG0333): PP_RS09845 (WP_003247154.1, 60 aa)
- RpmG, Ribosomal protein L33 (COG0267): PP_RS27525 (WP_003253507.1, 51 aa)
- RpmH, Ribosomal protein L34 (COG0230): PP_RS00045 (WP_003253163.1, 44 aa)
- RpmI, Ribosomal protein L35 (COG0291): PP_RS12865 (WP_003250667.1, 64 aa)
- RpmJ, Ribosomal protein L36 (COG0257): PP_RS02520 (WP_002555468.1, 38 aa)
